A KEGG organism pathway
Organism: Methylobacterium indicum (Prokaryotes > Bacteria > Alphaproteobacteria > Methylobacterium)
Derived from the reference map by orthology, which does not show that the pathway is active here.

[Genes]
- rpsA (mvi_21660): 30S ribosomal protein S1 [K02945]
- rpsB (mvi_40590): 30S ribosomal protein S2 [K02967]
- rpsC (mvi_12330): 30S ribosomal protein S3 [K02982]
- rpsD (mvi_57660): 30S ribosomal protein S4 [K02986]
- rpsE (mvi_12220): 30S ribosomal protein S5 [K02988]
- mvi_19610: hypothetical protein [K02990]
- rpsG (mvi_12430): 30S ribosomal protein S7 [K02992]
- rpsH (mvi_12250): 30S ribosomal protein S8 [K02994]
- rpsI (mvi_24290): 30S ribosomal protein S9 [K02996]
- rpsJ (mvi_12400): 30S ribosomal protein S10 [K02946]
- rpsK (mvi_12160): 30S ribosomal protein S11 [K02948]
- rpsL (mvi_12440): 30S ribosomal protein S12 [K02950]
- rpsM (mvi_12170): 30S ribosomal protein S13 [K02952]
- rpsN (mvi_12260): 30S ribosomal protein S14 [K02954]
- rpsO (mvi_54960): 30S ribosomal protein S15 [K02956]
- rpsP (mvi_33370): 30S ribosomal protein S16 [K02959]
- rpsQ (mvi_12300): 30S ribosomal protein S17 [K02961]
- rpsR (mvi_19600): 30S ribosomal protein S18 [K02963]
- rpsS (mvi_12350): 30S ribosomal protein S19 [K02965]
- rpsT (mvi_09940): 30S ribosomal protein S20 [K02968]
- mvi_18100: hypothetical protein [K02970]
- rplA (mvi_34070): 50S ribosomal protein L1 [K02863]
- rplB (mvi_12360): 50S ribosomal protein L2 [K02886]
- rplC (mvi_12390): 50S ribosomal protein L3 [K02906]
- rplD (mvi_12380): 50S ribosomal protein L4 [K02926]
- rplE (mvi_12270): 50S ribosomal protein L5 [K02931]
- rplF (mvi_12240): 50S ribosomal protein L6 [K02933]
- rplL (mvi_12470): 50S ribosomal protein L7/L12 [K02935]
- rplI (mvi_19580): 50S ribosomal protein L9 [K02939]
- rplJ (mvi_12480): 50S ribosomal protein L10 [K02864]
- rplK (mvi_34080): 50S ribosomal protein L11 [K02867]
- rplM (mvi_24300): 50S ribosomal protein L13 [K02871]
- rplN (mvi_12290): 50S ribosomal protein L14 [K02874]
- rplO (mvi_12200): 50S ribosomal protein L15 [K02876]
- rplP (mvi_12320): 50S ribosomal protein L16 [K02878]
- rplQ (mvi_12130): 50S ribosomal protein L17 [K02879]
- rplR (mvi_12230): 50S ribosomal protein L18 [K02881]
- mvi_08150: hypothetical protein [K02884]
- rplT (mvi_18600): 50S ribosomal protein L20 [K02887]
- rplU (mvi_30140): 50S ribosomal protein L21 [K02888]
- rplV (mvi_12340): 50S ribosomal protein L22 [K02890]
- rplW (mvi_12370): 50S ribosomal protein L23 [K02892]
- rplX (mvi_12280): 50S ribosomal protein L24 [K02895]
- mvi_52240: hypothetical protein [K02897]
- rpmA (mvi_30150): 50S ribosomal protein L27 [K02899]
- rpmB (mvi_10030): 50S ribosomal protein L28 [K02902]
- rpmC (mvi_12310): 50S ribosomal protein L29 [K02904]
- rpmD (mvi_12210): 50S ribosomal protein L30 [K02907]
- mvi_32760: hypothetical protein [K02909]
- rpmF (mvi_34750): 50S ribosomal protein L32 [K02911]
- rpmG (mvi_09560): 50S ribosomal protein L33 [K02913]
- rpmH (mvi_32790): 50S ribosomal protein L34 [K02914]
- rpmI (mvi_18590): 50S ribosomal protein L35 [K02916]
- rpmJ (mvi_47420): 50S ribosomal protein L36 [K02919]
- mvi_r00270: 16S ribosomal RNA [K01977]
- mvi_r00010: 16S ribosomal RNA [K01977]
- mvi_r00060: 16S ribosomal RNA [K01977]
- mvi_r00070: 16S ribosomal RNA [K01977]
- mvi_r00120: 16S ribosomal RNA [K01977]
- mvi_r00150: 16S ribosomal RNA [K01977]
- mvi_r00180: 16S ribosomal RNA [K01977]
- mvi_r00190: 16S ribosomal RNA [K01977]
- mvi_r00240: 16S ribosomal RNA [K01977]
- mvi_r00300: 16S ribosomal RNA [K01977]
- mvi_r00310: 16S ribosomal RNA [K01977]
- mvi_r00360: 16S ribosomal RNA [K01977]
- mvi_r00020: 23S ribosomal RNA [K01980]
- mvi_r00050: 23S ribosomal RNA [K01980]
- mvi_r00080: 23S ribosomal RNA [K01980]
- mvi_r00260: 23S ribosomal RNA [K01980]
- mvi_r00110: 23S ribosomal RNA [K01980]
- mvi_r00140: 23S ribosomal RNA [K01980]
- mvi_r00200: 23S ribosomal RNA [K01980]
- mvi_r00170: 23S ribosomal RNA [K01980]
- mvi_r00230: 23S ribosomal RNA [K01980]
- mvi_r00290: 23S ribosomal RNA [K01980]
- mvi_r00320: 23S ribosomal RNA [K01980]
- mvi_r00350: 23S ribosomal RNA [K01980]
- mvi_r00030: 5S ribosomal RNA [K01985]
- mvi_r00040: 5S ribosomal RNA [K01985]
- mvi_r00090: 5S ribosomal RNA [K01985]
- mvi_r00100: 5S ribosomal RNA [K01985]
- mvi_r00130: 5S ribosomal RNA [K01985]
- mvi_r00160: 5S ribosomal RNA [K01985]
- mvi_r00210: 5S ribosomal RNA [K01985]
- mvi_r00220: 5S ribosomal RNA [K01985]
- mvi_r00250: 5S ribosomal RNA [K01985]
- mvi_r00280: 5S ribosomal RNA [K01985]
- mvi_r00330: 5S ribosomal RNA [K01985]
- mvi_r00340: 5S ribosomal RNA [K01985]

Name of this pathway: Ribosome - Methylobacterium indicum
KEGG pathway mind03010
Class: Genetic Information Processing > Translation
